Organism: Desulfuromonas acetoxidans DSM 684. Proteins placed by automatic annotation (unreviewed entries).

Other members. Genes: lspA (Dace_2806, Q1K3N4)

Pathway: lipoprotein biosynthesis (signal peptide cleavage) (protein modification) in Desulfuromonas acetoxidans DSM 684.
